Lipoprotein biosynthesis (diacylglyceryl transfer) in Henriciella mobilis

Class: Protein modification. Proteins placed by automatic annotation (unreviewed entries).

Member: phosphatidylglycerol--prolipoprotein diacylglyceryl transferase (EC 2.5.1.145). Genes: lgt (D1223_17200, A0A399R9H3)
  L-cysteinyl-[prolipoprotein] + a 1,2-diacyl-sn-glycero-3-phospho-(1'-sn-glycerol) = an S-1,2-diacyl-sn-glyceryl-L-cysteinyl-[prolipoprotein] + sn-glycerol 1-phosphate + H(+) [RHEA:56712]
